Pathway: Starch and sucrose metabolism - Ceratosolen solmsi marchali (fig wasp)
KEGG pathway csol00500
Organism: Ceratosolen solmsi marchali (fig wasp) (Eukaryotes > Animals > Insects > Hymenoptera)
Derived from the reference map by orthology, which does not show that the pathway is active here.
Class: Metabolism > Carbohydrate metabolism

## Glycogen biosynthesis, glucose-1P => glycogen/starch (module M00854, complete in this genome)
1. D-Glucose 1-phosphate => UDP-glucose. UTP + D-Glucose 1-phosphate <=> Diphosphate + UDP-glucose (R00289, EC 2.7.7.9). Catalysed by UTP--glucose-1-phosphate uridylyltransferase: UGP (105368191).
2. UDP-glucose => Amylose. UDP-glucose + Amylose <=> UDP + Amylose (R00292, EC 2.4.1.11). Catalysed by glycogen synthase: GlyS (105360736); glycogenin: Gyg (105368199).
3. From the substrate of step 1: D-Glucose 1-phosphate => ADP-glucose. Reaction R00948. No gene is listed for this step.
4. ADP-glucose => Amylose. Reaction R02421. No gene is listed for this step.
5. Amylose <=> Starch (R02110, EC 2.4.1.18). Catalysed by 1,4-alpha-glucan branching enzyme: 105365172.

## Glycogen degradation, glycogen => glucose-6P (module M00855, complete in this genome)
1. Starch => D-Glucose 1-phosphate. Starch + Orthophosphate <=> Amylose + D-Glucose 1-phosphate (R02111, EC 2.4.1.1). Catalysed by glycogen phosphorylase: Glyp (105362840); glycogen debranching enzyme: 105359595.
2. D-Glucose 1-phosphate <=> D-Glucose 6-phosphate (R08639, EC 5.4.2.2). Catalysed by phosphoglucomutase: Pgm1 (105362302).

## Further reactions
  D-Glucose => D-Glucose 6-phosphate. ATP + D-Glucose <=> ADP + D-Glucose 6-phosphate (R00299, EC 2.7.1.1). Catalysed by hexokinase: Hex-A (105368881).
  alpha,alpha-Trehalose => D-Glucose. alpha,alpha-Trehalose + H2O <=> 2 D-Glucose (R00010, EC 3.2.1.28). Catalysed by alpha,alpha-trehalase: 105362115, 105365648.
  D-Glucose 6-phosphate <=> D-Fructose 6-phosphate (R00771, EC 5.3.1.9). Catalysed by glucose-6-phosphate isomerase: Pgi (105367258).
  UDP-glucose + D-Glucose 6-phosphate => alpha,alpha'-Trehalose 6-phosphate. UDP-glucose + alpha-D-Glucose 6-phosphate <=> UDP + alpha,alpha'-Trehalose 6-phosphate (R02737, EC 2.4.1.15). Catalysed by trehalose 6-phosphate synthase/phosphatase: Tps1 (105364821).
  alpha,alpha'-Trehalose 6-phosphate => alpha,alpha-Trehalose. alpha,alpha'-Trehalose 6-phosphate + H2O <=> alpha,alpha-Trehalose + Orthophosphate (R02778, EC 3.1.3.12). Catalysed by trehalose 6-phosphate synthase/phosphatase: Tps1.
  Cellulose => Cellodextrin. Cellulose + H2O <=> Cellulose + Cellodextrin (R11307, EC 3.2.1.4). Catalysed by endoglucanase: 105362647.
  Cellodextrin <=> Cellobiose (R11308, EC 3.2.1.4). Catalysed by endoglucanase: 105362647.
  Starch <=> Dextrin + Maltose (R02112, EC 3.2.1.1). Catalysed by alpha-amylase: 105363922, 105364642.
  Maltose => D-Glucose. Maltose + H2O <=> 2 D-Glucose (R00028, EC 3.2.1.20). Catalysed by alpha-glucosidase: 105366272, 105361554; lysosomal alpha-glucosidase: 105366539.
  Maltodextrin => Maltose. Maltodextrin + H2O <=> Maltose (R11262, EC 3.2.1.1). Catalysed by alpha-amylase: 105363922, 105364642.
  Sucrose => D-Glucose + D-Fructose. Sucrose + H2O <=> D-Fructose + D-Glucose (R00801, EC 3.2.1.20). Catalysed by alpha-glucosidase: 105366272, 105361554; lysosomal alpha-glucosidase: 105366539.
  D-Fructose => D-Fructose 6-phosphate. ATP + D-Fructose <=> ADP + D-Fructose 6-phosphate (R00760, EC 2.7.1.1). Catalysed by hexokinase: Hex-A.

## Other genes on the map
  Pgm2a (105366033): glucose 1,6-bisphosphate synthase [K15779; EC 5.4.2.2, 5.4.2.7]

## Modules complete in this genome
  Glycogen degradation, glycogen => glucose-6P (M00855)
  Glycogen biosynthesis, glucose-1P => glycogen/starch (M00854)
